Protein lipoylation via endogenous pathway in Palleronia caenipelagi

Class: Protein modification. Proteins placed by automatic annotation (unreviewed entries).

Sub-pathway: protein N(6)-(lipoyl)lysine from octanoyl-[acyl-carrier-protein]
Step 1 of 2: lipoyl(octanoyl) transferase (EC 2.3.1.181). Genes: lipB (FEV53_10225, A0A547Q0A0)
  octanoyl-[ACP] + L-lysyl-[protein] = N(6)-octanoyl-L-lysyl-[protein] + holo-[ACP] + H(+) [RHEA:17665]
Step 2 of 2: lipoyl synthase (EC 2.8.1.8). Genes: lipA (FEV53_14220, A0A547PQJ1), lipA (FEV53_12430, A0A547PUP1)
  [[Fe-S] cluster scaffold protein carrying a second [4Fe-4S](2+) cluster] + N(6)-octanoyl-L-lysyl-[protein] + 2 oxidized [2Fe-2S]-[ferredoxin] + 2 S-adenosyl-L-methionine + 4 H(+) = [[Fe-S] cluster scaffold protein] + N(6)-[(R)-dihydrolipoyl]-L-lysyl-[protein] + 4 Fe(3+) + 2 hydrogen sulfide + 2 5'-deoxyadenosine + 2 L-methionine + 2 reduced [2Fe-2S]-[ferredoxin] [RHEA:16585]
